Pathway: Cobalamin transport and metabolism - Halothiobacillus diazotrophicus
KEGG pathway haz04980
Organism: Halothiobacillus diazotrophicus (Prokaryotes > Bacteria > other Gammaproteobacteria > Halothiobacillus)
Derived from the reference map by orthology, which does not show that the pathway is active here.
Class: Organismal Systems > Digestive system

[Interactions and regulation (reference wiring, genes placed by orthology)]
  Key: -> activation, -| inhibition, => induced expression, =| repressed expression, --- binding, -+- dissociation, ..> indirect effect, -/- lost interaction, ... state change.
  A9404_02905 [MMAB] -> Cob(II)alamin (binding/association)

[Genes]
  A9404_02905: ATP:cob(I)alamin adenosyltransferase [K00798; EC 2.5.1.17]
  A9404_00640: methionine synthase [K00548; EC 2.1.1.13]
